EMBL GEMs Flavobacterium frigoris DSM 15719: Starch and sucrose metabolism
Organism: Flavobacterium frigoris DSM 15719
3 reactions and 4 genes.
The model file names no subsystems; reactions are grouped by the subsystem or pathway that their identifiers have in BiGG, VMH, KEGG or MetaCyc, so a group may be only a fragment of its pathway.

reaction | equation | compartment | EC | gene rule | PMID
Beta-glucosidase | H2O + Cellobiose -> 2 D-Glucose | cytosol | 3.2.1.74 | WP_083380332.1 | -
Alpha glucosidase | H2O + Maltose -> 2 D-Glucose | cytosol | 3.2.1.20 | WP_074722875.1 or WP_083380349.1 | -
Maltose phosphorylase | Maltose + Phosphate -> D-Glucose + Beta D Glucose 1 phosphate | cytosol | 2.4.1.8 | WP_074720853.1 | -